IMP biosynthesis via de novo pathway in Acetatifactor muris

Class: Purine metabolism. Proteins placed by automatic annotation (unreviewed entries).

Sub-pathway: N(1)-(5-phospho-D-ribosyl)glycinamide from 5-phospho-alpha-D-ribose 1-diphosphate
Step 1 of 2: amidophosphoribosyltransferase (EC 2.4.2.14). Genes: purF_1 (AMURIS_00819, A0A2K4ZCD1), purF_2 (AMURIS_04869, A0A2K4ZNW8)
  5-phospho-beta-D-ribosylamine + L-glutamate + diphosphate = 5-phospho-alpha-D-ribose 1-diphosphate + L-glutamine + H2O [RHEA:14905]
Step 2 of 2: phosphoribosylamine--glycine ligase (EC 6.3.4.13). Genes: purD (AMURIS_03212, A0A2K4ZJA6)
  5-phospho-beta-D-ribosylamine + glycine + ATP = N(1)-(5-phospho-beta-D-ribosyl)glycinamide + ADP + phosphate + H(+) [RHEA:17453]

Sub-pathway: N(2)-formyl-N(1)-(5-phospho-D-ribosyl)glycinamide from N(1)-(5-phospho-D-ribosyl)glycinamide (10-formyl THF route)
Step 1 of 1: phosphoribosylglycinamide formyltransferase 1 (EC 2.1.2.2). Genes: purN (AMURIS_03211, A0A2K4ZJ46)
  N(1)-(5-phospho-beta-D-ribosyl)glycinamide + (6R)-10-formyltetrahydrofolate = N(2)-formyl-N(1)-(5-phospho-beta-D-ribosyl)glycinamide + (6S)-5,6,7,8-tetrahydrofolate + H(+) [RHEA:15053]

Sub-pathway: 5-amino-1-(5-phospho-D-ribosyl)imidazole from N(2)-formyl-N(1)-(5-phospho-D-ribosyl)glycinamide
Step 2 of 2: phosphoribosylformylglycinamidine cyclo-ligase (EC 6.3.3.1). Genes: purM (AMURIS_03210, A0A2K4ZJ43)
  2-formamido-N(1)-(5-O-phospho-beta-D-ribosyl)acetamidine + ATP = 5-amino-1-(5-phospho-beta-D-ribosyl)imidazole + ADP + phosphate + H(+) [RHEA:23032]

Sub-pathway: 5-amino-1-(5-phospho-D-ribosyl)imidazole-4-carboxylate from 5-amino-1-(5-phospho-D-ribosyl)imidazole (N5-CAIR route)
Step 2 of 2: 5-(carboxyamino)imidazole ribonucleotide mutase (EC 5.4.99.18). Genes: purE (AMURIS_03209, A0A2K4ZJ27)
  5-carboxyamino-1-(5-phospho-D-ribosyl)imidazole + H(+) = 5-amino-1-(5-phospho-D-ribosyl)imidazole-4-carboxylate [RHEA:13193]

Sub-pathway: 5-amino-1-(5-phospho-D-ribosyl)imidazole-4-carboxamide from 5-amino-1-(5-phospho-D-ribosyl)imidazole-4-carboxylate
Step 1 of 2: phosphoribosylaminoimidazolesuccinocarboxamide synthase (EC 6.3.2.6). Genes: purC (AMURIS_00821, A0A2K4ZCC1)
  5-amino-1-(5-phospho-D-ribosyl)imidazole-4-carboxylate + L-aspartate + ATP = (2S)-2-[5-amino-1-(5-phospho-beta-D-ribosyl)imidazole-4-carboxamido]succinate + ADP + phosphate + 2 H(+) [RHEA:22628]
Step 2 of 2: adenylosuccinate lyase (EC 4.3.2.2). Genes: purB (AMURIS_00818, A0A2K4ZCE6)
  (2S)-2-[5-amino-1-(5-phospho-beta-D-ribosyl)imidazole-4-carboxamido]succinate = 5-amino-1-(5-phospho-beta-D-ribosyl)imidazole-4-carboxamide + fumarate [RHEA:23920]
  N(6)-(1,2-dicarboxyethyl)-AMP = fumarate + AMP [RHEA:16853]
